A KEGG organism pathway
Organism: Mycolicibacterium aurum (Prokaryotes > Bacteria > Actinomycetota > Mycolicibacterium)
Derived from the reference map by orthology, which does not show that the pathway is active here.

## Reaction sequence 1
1. Decaprenol phosphate + UDP-N-acetyl-D-glucosamine => GlcNAc-pyrophosphoryldecaprenol. UDP-N-acetyl-D-glucosamine + Decaprenol phosphate <=> UMP + GlcNAc-pyrophosphoryldecaprenol (R12075, EC 2.7.8.35). Catalysed by UDP-GlcNAc:undecaprenyl-phosphate/decaprenyl-phosphate GlcNAc-1-phosphate transferase: wecA (NCTC10437_04076).
2. GlcNAc-pyrophosphoryldecaprenol + dTDP-L-rhamnose => Rhamnosyl-N-acetyl-glucosaminyl-decaprenyl diphosphate. dTDP-L-rhamnose + GlcNAc-pyrophosphoryldecaprenol <=> dTDP + Rhamnosyl-N-acetyl-glucosaminyl-decaprenyl diphosphate (R12077, EC 2.4.1.289). Catalysed by N-acetylglucosaminyl-diphospho-decaprenol L-rhamnosyltransferase: wbbL (NCTC10437_01435).
3. Rhamnosyl-N-acetyl-glucosaminyl-decaprenyl diphosphate + UDP-alpha-D-galactofuranose => Glycolipid 3. UDP-alpha-D-galactofuranose + Rhamnosyl-N-acetyl-glucosaminyl-decaprenyl diphosphate <=> UDP + Glycolipid 3 (R12078, EC 2.4.1.287). Catalysed by rhamnopyranosyl-N-acetylglucosaminyl-diphospho-decaprenol beta-1,3/1,4-galactofuranosyltransferase: glfT1 (NCTC10437_05379).
4. Glycolipid 3 => Glycolipid 4. UDP-alpha-D-galactofuranose + Glycolipid 3 <=> UDP + Glycolipid 4 (R12079, EC 2.4.1.287). Catalysed by rhamnopyranosyl-N-acetylglucosaminyl-diphospho-decaprenol beta-1,3/1,4-galactofuranosyltransferase: glfT1.
5. Glycolipid 4 => Glycolipid 5. UDP-alpha-D-galactofuranose + Glycolipid 4 <=> UDP + Glycolipid 5 (R12080, EC 2.4.1.288). Catalysed by galactofuranosylgalactofuranosylrhamnosyl-N-acetylglucosaminyl-diphospho-decaprenol beta-1,5/1,6-galactofuranosyltransferase: glfT2 (NCTC10437_05411).

## Further reactions
* AGP + Trehalose monomycolate => mAGP. Trehalose monomycolate + AGP <=> alpha,alpha-Trehalose + mAGP (R13278, EC 2.3.1.-). Catalysed by diacylglycerol O-acyltransferase / trehalose O-mycolyltransferase / mycolyltransferase Ag85: fbpC_1 (NCTC10437_00970), fbpC_2 (NCTC10437_01234), fbpA_1 (NCTC10437_01709), fbpC_3 (NCTC10437_02819), fbpC_4 (NCTC10437_02956), fbpA_3 (NCTC10437_05407).

## Other genes on the map
* embC_2 (NCTC10437_05395): arabinosyltransferase A [K11385; EC 2.4.2.-]
* embB (NCTC10437_00739): arabinosyltransferase B [K11386; EC 2.4.2.-]
* embC_3 (NCTC10437_05396): arabinosyltransferase B [K11386; EC 2.4.2.-]
* aftA (NCTC10437_05393): putative transmembrane protein [K13686; EC 2.4.2.46]
* NCTC10437_05408: transmembrane protein [K13687; EC 2.4.2.-]
* NCTC10437_02326: putative integral membrane protein [K16647; EC 2.4.2.47]
* lytR_1 (NCTC10437_01433): cell wall biosynthesis protein [K27775]

The pathway described above: Arabinogalactan biosynthesis - Mycobacterium - Mycolicibacterium aurum
KEGG pathway mauu00572
Class: Metabolism > Glycan biosynthesis and metabolism

Just like lipoarabinomannan (map00571), arabinogalactan (AG) is a major heteropolysaccharide found on the mycobacterium cell wall. AG consists of a linear galactan chain of galactofuranosyl (Galf) residues covalently connected to peptidoglycan (PG), with branches of three similar arabinan chains comprising arabinofuranosyl (Araf) residues. The non-reducing ends of arabinans are often covalently attached to the long fatty acids of mycolic acids. Thus, the covalently linked network of PG and mycolylated AG, termed the mycolyl-arabinogalactan-peptidoglycan (mAGP) complex, forms an exceptionally robust cell wall and provides a permeability barrier to antibiotics.

## Modules complete in this genome
* Galactofuranan biosynthesis, decaprenyl phosphate + UDP-GlcNAc (+ dTDP-Rha/UDP-Galf) => GL-5 (M00888)
